Pathway: Phosphotransferase system (PTS) - Desulfonema magnum
KEGG pathway dmm02060
Organism: Desulfonema magnum (Prokaryotes > Bacteria > Thermodesulfobacteriota > Desulfonema)
The steps and any description are KEGG's general ones. This genome's genes are matched to them by orthology.
Class: Environmental Information Processing > Membrane transport

[Interactions and regulation (reference wiring, genes placed by orthology)]
ptsP activates ptsH by phosphorylation.
ptsH activates dnm_024800 [manXa]/dnm_072850 [manXa] by phosphorylation.
dnm_024800 [manXa]/dnm_072850 [manXa] is linked to D-Mannose 6-phosphate (relation type not given).
D-Mannose is linked to dnm_024800 [manXa]/dnm_072850 [manXa] (relation type not given).
Nitrogen is linked to dnm_002570 [ptsN]/dnm_024770 [ptsN]/dnm_072770 [ptsN] (relation type not given).

[Genes]
ptsP (dnm_054160): Phosphoenolpyruvate-dependent phosphotransferase system [K08483; EC 2.7.3.9]
ptsH (dnm_054150): Phosphocarrier protein [K02784]
dnm_024800: PTS fructose transporter subunit IIA [K02793; EC 2.7.1.191]
dnm_072850: PTS fructose transporter subunit IIA [K02793; EC 2.7.1.191]
dnm_073430: Putative phosphoenolpyruvate-protein phosphotransferase, PtsI-like [K08484; EC 2.7.3.9]
dnm_002570: Phosphotransferase domain-containing protein [K02806; EC 2.7.1.-]
dnm_024770: PTS fructose transporter subunit IIA [K02806; EC 2.7.1.-]
dnm_072770: Phosphoenolpyruvate-dependent sugar phosphotransferase system EIIA 2-type domain-containing protein [K02806; EC 2.7.1.-]
